Organism: Brachypodium distachyon
Source: MapMan bin assignment (PLAZA 5.0)

Genes assigned to this bin (1):
- LOC100821581 (pentatricopeptide repeat-containing protein CRP1, chloroplastic)

MapMan bin: RNA processing > organelle machinery > post-transcriptional gene expression regulation > plastidial mRNA processing factor (CRP1)
Identifier: 16.11.5.2
Parent bin: RNA processing > organelle machinery > post-transcriptional gene expression regulation
